MapMan bin: Protein homeostasis > ubiquitin-proteasome system > N-degron pathways > Pro/N-degron pathway > GID ubiquitination complex > component RanBPM/GID1
Species: Glycine max
Database: MapMan bin assignment (PLAZA 5.0)
Identifier: 19.2.1.3.1.1
Parent bin: Protein homeostasis > ubiquitin-proteasome system > N-degron pathways > Pro/N-degron pathway > GID ubiquitination complex

Genes assigned to this bin (2):
- LOC100797084 (ran-binding protein M homolog)
- LOC100805319 (ran-binding protein M homolog)
